DTX1
Organism: Homo sapiens
Evidence: text mining, prediction, high-throughput screens or automatic expansion of pathway diagrams; not curated as such by hand
Identifier: Q86Y01
Protein name: E3 ubiquitin-protein ligase DTX1

Text-mined or predicted regulation:
GATA3 (Trans-acting T-cell-specific transcription factor GATA-3) induces transcription of DTX1 [ExTRI, GEREDB; PMID 18941217, 19564409]
GFI1B (Zinc finger protein Gfi-1b) induces transcription of DTX1 [ExTRI; PMID 19564409]
ID1 (DNA-binding protein inhibitor ID-1) induces transcription of DTX1 [ExTRI; PMID 19564409]
RUNX1 (Runt-related transcription factor 1) induces transcription of DTX1 [ExTRI; PMID 18941217]
TCF3 (Transcription factor E2-alpha) induces transcription of DTX1 [ExTRI; PMID 16990763]
Transcription factors without a cited paper, each regulates transcription of DTX1: BACH2, BCL11A, BCL6, EBF1, MEF2B, PAX5, SPIB, TBX21 [ReMap, DoRothEA confidence D]; CEBPA [ARACNe-GTEx, PAZAR, DoRothEA confidence D]; CTCF, EGR1, ETS1, HNF4A, MITF, PRDM14, TFAP2C [PAZAR, DoRothEA confidence D]; E2F1, E2F2 [RegNetwork, TRED, DoRothEA confidence D]